Organism: Citrus clementina
Source: MapMan bin assignment (PLAZA 5.0)

Genes assigned to this bin (1):
- LOC18056162

MapMan bin: Protein modification > phosphorylation > protein kinase (VPS15)
Identifier: 18.4.18
Parent bin: Protein modification > phosphorylation
